Ether lipid biosynthesis in Ptilonorhynchus violaceus

Class: Glycerolipid metabolism. Proteins placed by automatic annotation (unreviewed entries).

Member: alkylglycerone-phosphate synthase (EC 2.5.1.26). Genes: Agps_2 (PTIVIO_R05302, A0A7K6BYI4), Agps_1 (PTIVIO_R05301, A0A7K6BYJ5), Agps_0 (PTIVIO_R05299, A0A7K6C147)
  a long chain fatty alcohol + a 1-acylglycerone 3-phosphate = a 1-O-alkylglycerone 3-phosphate + a long-chain fatty acid + H(+) [RHEA:36171]
